One subsystem of EMBL GEMs Streptococcus iniae YSFST01 82, a genome-scale metabolic model of Streptococcus iniae YSFST01 82: 9 reactions and 7 genes.
The model file names no subsystems; reactions are grouped by the subsystem or pathway that their identifiers have in BiGG, VMH, KEGG or MetaCyc, so a group may be only a fragment of its pathway.

1. Tetrahydrodipicolinate acetyltransferase, EC 2.3.1.-, 2.3.1.89
   Acetyl-CoA + H2O + 2,3,4,5-Tetrahydrodipicolinate -> CoA + N Acetyl L 2 amino 6 oxopimelate  (cytosol)
   Genes: dapD

2. Acetyl L L diaminopimelate aminotransferase
   L-Glutamate + N Acetyl L 2 amino 6 oxopimelate -> 2-Oxoglutarate + N6 Acetyl LL 2 6 diaminopimelate  (cytosol)
   Genes: SI82_RS00260

3. N6 acetyl LL 2 6 diaminoheptanedioate amidohydrolase
   H2O + N6 Acetyl LL 2 6 diaminopimelate <-> LL-2,6-Diaminoheptanedioate + Acetate  (cytosol)
   Genes: SI82_RS09375

4. Imidazolonepropionase, EC 3.5.2, 3.5.2.7
   H2O + 4-Imidazolone-5-propanoate -> N-Formimidoyl-L-glutamate  (cytosol)
   Genes: hutI

5. Tryptophanase  L cysteine, EC 4.4.1.1, 4.4.1.28, 4.4.1.8
   L-Cysteine + H2O -> H+ + Hydrogen sulfide + Ammonium + Pyruvate  (cytosol)
   Genes: SI82_RS09585

6. L methionine R oxide reductase  trdrd
   Reduced thioredoxin + L methionine R oxide -> H2O + L-Methionine + Oxidized thioredoxin  (cytosol)
   Genes: msrB

7. L methionine R oxide  H2O2
   Hydrogen peroxide + L-Methionine -> H2O + L methionine R oxide  (cytosol)
   Genes: msrB

8. L methionine S oxide reductase  H2O2
   Hydrogen peroxide + L-Methionine -> H2O + L Methionine S oxide  (cytosol)
   Genes: WP_003101449.1

9. L methionine S oxide reductase  trdrd, EC 1.8.4.13, 1.8.4.14
   Reduced thioredoxin + L Methionine S oxide -> H2O + L-Methionine + Oxidized thioredoxin  (cytosol)
   Genes: WP_003101449.1

Genes: SI82_RS09375, dapD, SI82_RS00260, hutI, msrB, WP_003101449.1, SI82_RS09585

Subsystem: Amino acids and related molecules